MapMan bin: RNA processing > RNA 3'-end processing > mRNA polyadenylation > Cleavage Factor II (CF-IIm) complex > component Clp1
Species: Calamus simplicifolius
Database: MapMan bin assignment (PLAZA 5.0)
Identifier: 16.3.1.5.1
Parent bin: RNA processing > RNA 3'-end processing > mRNA polyadenylation > Cleavage Factor II (CF-IIm) complex

Genes assigned to this bin (1):
- CALSI_Maker00020287
